Organism: Hoylesella marshii DSM 16973 = JCM 13450. Proteins placed by automatic annotation (unreviewed entries).

Sub-pathway: agmatine from L-arginine
Step 1 of 1: arginine decarboxylase (EC 4.1.1.19). Genes: speA (HMPREF0658_1564, E0NTR1)
  L-arginine + H(+) = agmatine + CO2 [RHEA:17641]

Pathway: agmatine biosynthesis (amine and polyamine biosynthesis) in Hoylesella marshii DSM 16973 = JCM 13450.
